Organism: Flavivirga eckloniae ECD14, genome GCF_002886045.1 (Bacteroidota); 3 of 4 orthologous groups of one pathway present.

- ProB, Glutamate 5-kinase (COG0263; EC 2.7.2.11): C1H87_RS15555 (WP_102756694.1, 253 aa)
  L-glutamate + ATP = L-glutamyl 5-phosphate + ADP
- ProA, Gamma-glutamyl phosphate reductase (COG0014; EC 1.2.1.41): C1H87_RS15550 (WP_102756693.1, 398 aa)
  L-glutamate 5-semialdehyde + phosphate + NADP(+) = L-glutamyl 5-phosphate + NADPH + H(+)
- ProC, Pyrroline-5-carboxylate reductase (COG0345; EC 1.5.1.2): C1H87_RS15540 (WP_102756691.1, 264 aa)
  (1) L-proline + NAD(+) = (S)-1-pyrroline-5-carboxylate + NADH + 2 H(+). (2) L-proline + NADP(+) = (S)-1-pyrroline-5-carboxylate + NADPH + 2 H(+)
Not found in this genome: OCDMu (COG2423)

Pathway or system: Proline biosynthesis.
